Thermogenesis - Orcinus orca (killer whale)
KEGG pathway oor04714
Organism: Orcinus orca (killer whale) (Eukaryotes > Animals > Mammals > Artiodactyla)
Genes are placed on KEGG's reference pathway by orthology. The organism may not use every step.
Class: Organismal Systems > Environmental adaptation

[Interactions and regulation (reference wiring, genes placed by orthology)]
* Triiodothyronine indirectly inhibits PRKAA1 group (PRKAA1, PRKAA2, PRKAB2, PRKAB1, PRKAG1, PRKAG2, PRKAG3).
* PRKAA1 group indirectly inhibits L-Noradrenaline.
* L-Noradrenaline activates ADRB3.
* ADRB3 activates 101282939 [GNAS]/101286834 [GNAS].
* 101282939 [GNAS]/101286834 [GNAS] activates ADCY1 group (ADCY1, ADCY2, ADCY3, ADCY4, ADCY5, ADCY6, ADCY7, ADCY8, ADCY9, ADCY10, 101281567 [ADCY10]).
* ADCY1 group activates 3',5'-Cyclic AMP.
* 3',5'-Cyclic AMP activates PRKACA/PRKACB.
* PRKACA/PRKACB activates PLIN1, LIPE, CREB1 group (CREB1, CREB3, CREB3L2, CREB3L1, CREB3L4, CREB3L3, CREB5), KDM3B/KDM3A and MAP3K5 by phosphorylation.
* MAP3K5 activates MAP2K3 by phosphorylation.
* MAP2K3 activates MAPK13 group (MAPK13, MAPK14, 101287579 [P38], 101287833 [P38]) by phosphorylation.
* MAPK13 group activates PPARGC1A and ATF2 by phosphorylation.
* ATF2 induces expression of PPARGC1A, FGF21 and ZNF516.
* ZNF516 binds KDM1A.
* KDM3B/KDM3A binds SMARCA4 group (SMARCA4, SMARCA2, SMARCB1, SMARCC1, SMARCC2, SMARCD1, SMARCD3, SMARCD2, SMARCE1, ACTG1, ACTB, ACTL6A, ACTL6B, ARID1B, ARID1A, DPF1, DPF3, 101278217 [SMARCD]) and 101272154 [NR1C3].
* SMARCA4 group binds 101272154 [NR1C3].
* CREB1 group induces expression of ZNF516.
* PLIN1 acts indirectly on LIPE.
* Anandamide activates CNR1.
* CNR1 inhibits ADCY1 group.
* 2-Arachidonoylglycerol activates CNR1.
* PRDM16 binds ZNF516 and KDM1A.
* Nicotine indirectly inhibits PRKAA1 group.
* Estradiol-17beta indirectly inhibits PRKAA1 group.
* GCG indirectly inhibits PRKAA1 group.
* BMP8A/105747843 [BMP8] indirectly inhibits PRKAA1 group.
* FGF21 activates FGFR1.
* FGFR1 activates FRS2.
* FRS2 activates GRB2.
* GRB2 activates SOS2/SOS1/105748221 [SOS].
* SOS2/SOS1/105748221 [SOS] activates HRAS group (HRAS, KRAS, NRAS, 101271947 [HRAS]).
* HRAS group indirectly activates RPS6KA3 group (RPS6KA3, RPS6KA2, RPS6KA1, RPS6KA6).
* RPS6KA3 group inhibits TSC1/TSC2 by phosphorylation.
* TSC1/TSC2 inhibits RHEB.
* RHEB activates RPTOR, MTOR and MLST8.
* MTOR binds MLST8.
* MTOR activates RPS6KB1/RPS6KB2 by phosphorylation.
* RPS6KB1/RPS6KB2 activates RPS6 group (RPS6, 101273702 [RP-S6e], 101274788 [RP-S6e], 117196421 [RP-S6e]) by phosphorylation.
* RPS6 group induces expression of FGF21.
* RPTOR binds MTOR.
* KLB binds FGFR1.
* NPR1 activates 3',5'-Cyclic GMP.
* 3',5'-Cyclic GMP activates PRKG1/PRKG2.
* PRKG1/PRKG2 activates PLIN1, LIPE and MAPK13 group by phosphorylation.
* AKT1S1 inhibits RPTOR and MTOR.

[Genes]
* SDHA (101271279): succinate dehydrogenase [ubiquinone] flavoprotein subunit, mitochondrial isoform X1 [K00234; EC 1.3.5.1]
* SDHB (101278085): succinate dehydrogenase [ubiquinone] iron-sulfur subunit, mitochondrial [K00235; EC 1.3.5.1]
* 101275408: succinate dehydrogenase (ubiquinone) cytochrome b560 subunit [K00236]
* SDHC (101275820): succinate dehydrogenase cytochrome b560 subunit, mitochondrial [K00236]
* SDHD (101271681): succinate dehydrogenase [ubiquinone] cytochrome b small subunit, mitochondrial isoform X1 [K00237]
* 101277363: succinate dehydrogenase (ubiquinone) membrane anchor subunit [K00237]
* 101274086: cytochrome b-c1 complex subunit Rieske, mitochondrial [K00411; EC 7.1.1.8]
* CYTB (72909427): cytochrome b [K00412]
* 101282531: cytochrome c1, heme protein, mitochondrial [K00413]
* 101286248: cytochrome b-c1 complex subunit 1, mitochondrial isoform X4 [K00414]
* 101269781: cytochrome b-c1 complex subunit 2, mitochondrial [K00415]
* 101279534: cytochrome b-c1 complex subunit 6, mitochondrial isoform X1 [K00416]
* 101271752: cytochrome b-c1 complex subunit 7-like [K00417]
* 101282996: cytochrome b-c1 complex subunit 7 [K00417]
* 101289974: cytochrome b-c1 complex subunit 7-like [K00417]
* 101271385: cytochrome b-c1 complex subunit 8 [K00418]
* 125960973: cytochrome b-c1 complex subunit 8-like [K00418]
* 101282440: cytochrome b-c1 complex subunit 9 [K00419]
* 101276993: cytochrome b-c1 complex subunit 10 [K00420]
* 101287995: cytochrome b-c1 complex subunit 10-like [K00420]
* 117202030: cytochrome b-c1 complex subunit 10-like [K00420]
* MGLL (101285325): monoglyceride lipase isoform X2 [K01054; EC 3.1.1.23]
* ACSL5 (101269359): long-chain-fatty-acid--CoA ligase 5 [K01897; EC 6.2.1.3]
* ACSL4 (101270081): long-chain-fatty-acid--CoA ligase 4 isoform X2 [K01897; EC 6.2.1.3]
* ACSL3 (101275120): fatty acid CoA ligase Acsl3 isoform X1 [K01897; EC 6.2.1.3]
* ACSL6 (101286223): long-chain-fatty-acid--CoA ligase 6 isoform X1 [K01897; EC 6.2.1.3]
* ACSL1 (101289195): long-chain-fatty-acid--CoA ligase 1 [K01897; EC 6.2.1.3]
* ATP8 (72909421): ATP synthase F0 subunit 8 [K02125]
* ATP6 (72909397): ATP synthase F0 subunit 6 [K02126]
* ATP5PB (101286579): ATP synthase F(0) complex subunit B1, mitochondrial [K02127]
* 101287179: LOW QUALITY PROTEIN: ATP synthase F(0) complex subunit B1, mitochondrial-like [K02127]
* ATP5MC3 (101277818): ATP synthase F(0) complex subunit C3, mitochondrial [K02128]
* 101278673: F-type H+-transporting ATPase subunit c [K02128]
* ATP5MC2 (101281341): ATP synthase F(0) complex subunit C2, mitochondrial [K02128]
* ATP5MC1 (101286239): ATP synthase F(0) complex subunit C1, mitochondrial isoform X1 [K02128]
* ATP5ME (117199587): F-type H+-transporting ATPase subunit e [K02129]
* 101274320: LOW QUALITY PROTEIN: ATP synthase subunit f, mitochondrial-like [K02130]
* ATP5PF (101270250): ATP synthase-coupling factor 6, mitochondrial [K02131]
* ATP5F1A (101273443): ATP synthase subunit alpha, mitochondrial [K02132]
* ATP5F1B (101279474): ATP synthase subunit beta, mitochondrial [K02133; EC 7.1.2.2]
* 101280534: LOW QUALITY PROTEIN: ATP synthase subunit beta, mitochondrial-like [K02133; EC 7.1.2.2]
* ATP5F1D (101290442): ATP synthase subunit delta, mitochondrial [K02134]
* ATP5F1E (117197667): ATP synthase subunit epsilon, mitochondrial [K02135]
* 117198797: ATP synthase subunit epsilon, mitochondrial-like [K02135]
* ATP5F1C (101278268): ATP synthase subunit gamma, mitochondrial isoform X1 [K02136]
* ATP5PO (101286843): ATP synthase subunit O, mitochondrial [K02137]
* ATP5PD (101288920): ATP synthase subunit d, mitochondrial isoform X2 [K02138]
* 101278807: LOW QUALITY PROTEIN: ATP synthase subunit g, mitochondrial-like [K02140]
* COX1 (72909418): cytochrome c oxidase subunit I [K02256; EC 7.1.1.9]
* 101276582: protoheme IX farnesyltransferase, mitochondrial isoform X1 [K02257; EC 2.5.1.141]
* 101276845: cytochrome c oxidase assembly protein subunit 11 [K02258]
* COX15 (101278715): cytochrome c oxidase assembly protein COX15 homolog [K02259; EC 1.17.99.9]
* 101282498: cytochrome c oxidase assembly protein subunit 17 [K02260]
* COX2 (72909420): cytochrome c oxidase subunit II [K02261]
* COX3 (72909398): cytochrome c oxidase subunit III [K02262]
* 101278353: cytochrome c oxidase subunit 4 isoform 1, mitochondrial [K02263]
* 101287815: cytochrome c oxidase subunit 4 isoform 2, mitochondrial [K02263]
* 101289495: cytochrome c oxidase subunit 5A, mitochondrial isoform X3 [K02264]
* 101287413: cytochrome c oxidase subunit 5B, mitochondrial [K02265]
* 101289884: LOW QUALITY PROTEIN: cytochrome c oxidase subunit 5B, mitochondrial-like [K02265]
* 101282104: cytochrome c oxidase subunit 6A1, mitochondrial [K02266]
* 101288308: cytochrome c oxidase subunit 6A2, mitochondrial [K02266]
* 101289435: cytochrome c oxidase subunit 6A1, mitochondrial-like [K02266]
* 101274306: LOW QUALITY PROTEIN: cytochrome c oxidase subunit 6B2 [K02267]
* 101289868: cytochrome c oxidase subunit 6B1 [K02267]
* 117202988: cytochrome c oxidase subunit 6C-like [K02268]
* 117203493: cytochrome c oxidase subunit 6C [K02268]
* 101287635: cytochrome c oxidase subunit 7A2, mitochondrial [K02270]
* COX7A2L (117199478): cytochrome c oxidase subunit 7A-related protein, mitochondrial isoform X1 [K02270]
* 101272241: cytochrome c oxidase subunit 7B, mitochondrial-like [K02271]
* 101275626: cytochrome c oxidase subunit 7B, mitochondrial [K02271]
* 101278311: cytochrome c oxidase subunit 7B2, mitochondrial [K02271]
* 117197361: cytochrome c oxidase subunit 7C, mitochondrial [K02272]
* 117198668: cytochrome c oxidase subunit 7C, mitochondrial-like [K02272]
* 117201473: cytochrome c oxidase subunit 7C, mitochondrial-like [K02272]
* 117201652: cytochrome c oxidase subunit 7C, mitochondrial-like [K02272]
* 105748355: cytochrome c oxidase subunit 8C, mitochondrial [K02273]
* 117198471: cytochrome c oxidase subunit 8A, mitochondrial [K02273]
* 117200905: cytochrome c oxidase subunit 8A, mitochondrial-like [K02273]
* 117203191: cytochrome c oxidase subunit 8A, mitochondrial [K02273]
* 101271947: GTPase HRas-like isoform X4 [K02833]
* HRAS (101286301): GTPase HRas isoform X2 [K02833]
* 101273702: small subunit ribosomal protein S6e [K02991]
* RPS6 (101274774): 40S ribosomal protein S6 [K02991]
* 101274788: small subunit ribosomal protein S6e [K02991]
* 117196421: small subunit ribosomal protein S6e [K02991]
* SOS2 (101284580): son of sevenless homolog 2 isoform X2 [K03099]
* SOS1 (101286587): son of sevenless homolog 1 isoform X1 [K03099]
* 105748221: son of sevenless [K03099]
* ND1 (72909410): NADH dehydrogenase subunit 1 [K03878; EC 7.1.1.2]
* ND2 (72909413): NADH dehydrogenase subunit 2 [K03879; EC 7.1.1.2]
* ND3 (72909422): NADH dehydrogenase subunit 3 [K03880; EC 7.1.1.2]
* ND4 (72909401): NADH dehydrogenase subunit 4 [K03881; EC 7.1.1.2]
* ND4L (72909423): NADH dehydrogenase subunit 4L [K03882; EC 7.1.1.2]
* ND5 (72909426): NADH dehydrogenase subunit 5 [K03883; EC 7.1.1.2]
* ND6 (72909403): NADH dehydrogenase subunit 6 [K03884; EC 7.1.1.2]
* NDUFS1 (101269912): NADH-ubiquinone oxidoreductase 75 kDa subunit, mitochondrial [K03934; EC 7.1.1.2]
* NDUFS2 (101277400): NADH dehydrogenase [ubiquinone] iron-sulfur protein 2, mitochondrial isoform X1 [K03935; EC 7.1.1.2]
* NDUFS3 (101275970): NADH dehydrogenase [ubiquinone] iron-sulfur protein 3, mitochondrial [K03936; EC 7.1.1.2]
* NDUFS4 (101281506): NADH dehydrogenase [ubiquinone] iron-sulfur protein 4, mitochondrial isoform X1 [K03937]
* NDUFS5 (101288800): NADH dehydrogenase [ubiquinone] iron-sulfur protein 5 [K03938]
* NDUFS6 (101277019): NADH dehydrogenase [ubiquinone] iron-sulfur protein 6, mitochondrial [K03939]
* NDUFS7 (101289305): NADH dehydrogenase [ubiquinone] iron-sulfur protein 7, mitochondrial isoform X7 [K03940; EC 7.1.1.2]
* NDUFS8 (101269404): NADH dehydrogenase [ubiquinone] iron-sulfur protein 8, mitochondrial isoform X1 [K03941; EC 7.1.1.2]
* NDUFV1 (101289424): NADH dehydrogenase [ubiquinone] flavoprotein 1, mitochondrial [K03942; EC 7.1.1.2]
* NDUFV2 (101274683): NADH dehydrogenase [ubiquinone] flavoprotein 2, mitochondrial [K03943; EC 7.1.1.2]
* NDUFV3 (101280712): NADH dehydrogenase [ubiquinone] flavoprotein 3, mitochondrial isoform X3 [K03944]
* 117202624: NADH dehydrogenase [ubiquinone] 1 alpha subcomplex subunit 1-like [K03945]
* NDUFA2 (101290492): NADH dehydrogenase [ubiquinone] 1 alpha subcomplex subunit 2 [K03946]
* NDUFA3 (101278388): NADH dehydrogenase [ubiquinone] 1 alpha subcomplex subunit 3 isoform X2 [K03947]
* COXFA4L2 (101275613): NADH dehydrogenase [ubiquinone] 1 alpha subcomplex subunit 4-like 2 [K03948]
* 101279080: cytochrome c oxidase subunit NDUFA4 [K03948]
* COXFA4 (101280277): cytochrome c oxidase subunit NDUFA4 [K03948]
* 117197517: cytochrome c oxidase subunit NDUFA4-like [K03948]
* 117199347: cytochrome c oxidase subunit NDUFA4-like [K03948]
* 117203566: cytochrome c oxidase subunit NDUFA4-like [K03948]
* NDUFA5 (101282532): NADH dehydrogenase [ubiquinone] 1 alpha subcomplex subunit 5 [K03949]
* NDUFA6 (101272964): NADH dehydrogenase [ubiquinone] 1 alpha subcomplex subunit 6 isoform X1 [K03950]
* NDUFA7 (101289975): NADH dehydrogenase [ubiquinone] 1 alpha subcomplex subunit 7 isoform X1 [K03951]
* NDUFA8 (101276332): NADH dehydrogenase [ubiquinone] 1 alpha subcomplex subunit 8 [K03952]
* NDUFA9 (101276458): NADH dehydrogenase [ubiquinone] 1 alpha subcomplex subunit 9, mitochondrial isoform X2 [K03953]
* NDUFA10 (101269174): NADH dehydrogenase [ubiquinone] 1 alpha subcomplex subunit 10, mitochondrial [K03954]
* NDUFAB1 (101275506): acyl carrier protein, mitochondrial [K03955]
* NDUFA11 (101276536): NADH dehydrogenase [ubiquinone] 1 alpha subcomplex subunit 11 [K03956]
* 101281008: NADH dehydrogenase [ubiquinone] 1 beta subcomplex subunit 1-like [K03957]
* NDUFB1 (101288261): NADH dehydrogenase [ubiquinone] 1 beta subcomplex subunit 1 [K03957]
* NDUFB2 (101277437): NADH dehydrogenase [ubiquinone] 1 beta subcomplex subunit 2, mitochondrial [K03958]
* 101278952: LOW QUALITY PROTEIN: NADH dehydrogenase [ubiquinone] 1 beta subcomplex subunit 2, mitochondrial-like [K03958]
* 101282167: NADH dehydrogenase [ubiquinone] 1 beta subcomplex subunit 2, mitochondrial-like [K03958]
* NDUFB3 (101282935): NADH dehydrogenase [ubiquinone] 1 beta subcomplex subunit 3 [K03959]
* NDUFB4 (101284850): NADH dehydrogenase [ubiquinone] 1 beta subcomplex subunit 4 [K03960]
* 101289993: NADH dehydrogenase [ubiquinone] 1 beta subcomplex subunit 4-like [K03960]
* NDUFB5 (101276092): NADH dehydrogenase [ubiquinone] 1 beta subcomplex subunit 5, mitochondrial isoform X1 [K03961]
* NDUFB6 (101283098): NADH dehydrogenase [ubiquinone] 1 beta subcomplex subunit 6 isoform X1 [K03962]
* NDUFB7 (101269570): NADH dehydrogenase [ubiquinone] 1 beta subcomplex subunit 7 [K03963]
* NDUFB8 (101282465): NADH dehydrogenase [ubiquinone] 1 beta subcomplex subunit 8, mitochondrial isoform X3 [K03964]
* NDUFB9 (101277485): NADH dehydrogenase [ubiquinone] 1 beta subcomplex subunit 9 isoform X1 [K03965]
* NDUFB10 (101279385): NADH dehydrogenase [ubiquinone] 1 beta subcomplex subunit 10 [K03966]
* 101271821: NADH dehydrogenase [ubiquinone] 1 subunit C1, mitochondrial-like [K03967]
* NDUFC1 (101284218): NADH dehydrogenase [ubiquinone] 1 subunit C1, mitochondrial [K03967]
* 101277306: NADH dehydrogenase [ubiquinone] 1 subunit C2-like [K03968]
* NDUFC2 (101290330): NADH dehydrogenase [ubiquinone] 1 subunit C2 [K03968]
* ADRB3 (101283051): LOW QUALITY PROTEIN: beta-3 adrenergic receptor [K04143]
* CNR1 (101288787): cannabinoid receptor 1 [K04277]
* PRKACA (101272376): cAMP-dependent protein kinase catalytic subunit alpha [K04345; EC 2.7.11.11]
* PRKACB (101273911): cAMP-dependent protein kinase catalytic subunit beta isoform X1 [K04345; EC 2.7.11.11]
* FGFR1 (101279623): fibroblast growth factor receptor 1 isoform X3 [K04362; EC 2.7.10.1]
* GRB2 (101271441): growth factor receptor-bound protein 2 [K04364]
* RPS6KA3 (101270674): ribosomal protein S6 kinase alpha-3 isoform X2 [K04373; EC 2.7.11.1]
* RPS6KA2 (101273796): ribosomal protein S6 kinase alpha-2 isoform X2 [K04373; EC 2.7.11.1]
* RPS6KA1 (101276233): ribosomal protein S6 kinase alpha-1 isoform X2 [K04373; EC 2.7.11.1]
* RPS6KA6 (101287577): ribosomal protein S6 kinase alpha-6 isoform X2 [K04373; EC 2.7.11.1]
* MAP3K5 (101277232): mitogen-activated protein kinase kinase kinase 5 isoform X1 [K04426; EC 2.7.11.25]
* MAP2K3 (101275666): dual specificity mitogen-activated protein kinase kinase 3 isoform X2 [K04432; EC 2.7.12.2]
* MAPK13 (101269212): mitogen-activated protein kinase 13 isoform X7 [K04441; EC 2.7.11.24]
* MAPK14 (101269458): mitogen-activated protein kinase 14 isoform X1 [K04441; EC 2.7.11.24]
* 101287579: mitogen-activated protein kinase 12 isoform X6 [K04441; EC 2.7.11.24]
* 101287833: mitogen-activated protein kinase 11 isoform X5 [K04441; EC 2.7.11.24]
* ATF2 (101276923): cyclic AMP-dependent transcription factor ATF-2 isoform X2 [K04450]
* 101282939: guanine nucleotide-binding protein G(s) subunit alpha [K04632]
* 101286834: guanine nucleotide-binding protein G(s) subunit alpha [K04632]
* RPS6KB1 (101283084): ribosomal protein S6 kinase beta-1 isoform X1 [K04688; EC 2.7.11.1]
* RPS6KB2 (101286642): ribosomal protein S6 kinase beta-2 isoform X2 [K04688; EC 2.7.11.1]
* GCG (101272149): pro-glucagon isoform X1 [K05259]
* ACTG1 (101271282): actin, cytoplasmic 2 [K05692]
* ACTB (101277826): actin, cytoplasmic 1 [K05692]
* CREB1 (101287685): cyclic AMP-responsive element-binding protein 1 isoform X2 [K05870]
* LIPE (101277193): LOW QUALITY PROTEIN: hormone-sensitive lipase [K07188; EC 3.1.1.79]
* PRKAA1 (101287451): 5'-AMP-activated protein kinase catalytic subunit alpha-1 isoform X1 [K07198; EC 2.7.11.31]
* PRKAA2 (101290391): 5'-AMP-activated protein kinase catalytic subunit alpha-2 isoform X1 [K07198; EC 2.7.11.31]
* PRKAB2 (101270605): 5'-AMP-activated protein kinase subunit beta-2 isoform X2 [K07199]
* PRKAB1 (101289338): 5'-AMP-activated protein kinase subunit beta-1 [K07199]
* PRKAG1 (101269890): 5'-AMP-activated protein kinase subunit gamma-1 isoform X2 [K07200]
* PRKAG2 (101286740): 5'-AMP-activated protein kinase subunit gamma-2 isoform X1 [K07200]
* PRKAG3 (101288264): 5'-AMP-activated protein kinase subunit gamma-3 [K07200]
* PPARGC1A (101270017): peroxisome proliferator-activated receptor gamma coactivator 1-alpha isoform X2 [K07202]
* MTOR (101284249): serine/threonine-protein kinase mTOR isoform X1 [K07203; EC 2.7.11.1]
* RPTOR (101290397): regulatory-associated protein of mTOR isoform X5 [K07204]
* TSC1 (101275677): hamartin isoform X1 [K07206]
* TSC2 (101276336): tuberin isoform X9 [K07207]
* RHEB (101286490): GTP-binding protein Rheb isoform X1 [K07208]
* PRKG1 (101279276): cGMP-dependent protein kinase 1 isoform X1 [K07376; EC 2.7.11.12]
* KRAS (101281897): GTPase KRas isoform X2 [K07827]
* NRAS (101276138): GTPase NRas [K07828]
* ADCY1 (101278368): adenylate cyclase type 1 isoform X1 [K08041; EC 4.6.1.1]
* ADCY2 (101286207): adenylate cyclase type 2 [K08042; EC 4.6.1.1]
* ADCY3 (101283651): adenylate cyclase type 3 isoform X1 [K08043; EC 4.6.1.1]
* ADCY4 (101289858): adenylate cyclase type 4 isoform X2 [K08044; EC 4.6.1.1]
* ADCY5 (101283178): adenylate cyclase type 5 isoform X2 [K08045; EC 4.6.1.1]
* ADCY6 (101273023): adenylate cyclase type 6 isoform X1 [K08046; EC 4.6.1.1]
* ADCY7 (101273592): adenylate cyclase type 7 isoform X1 [K08047; EC 4.6.1.1]
* ADCY8 (101273171): adenylate cyclase type 8 isoform X1 [K08048; EC 4.6.1.1]
* ADCY9 (101281654): adenylate cyclase type 9 [K08049; EC 4.6.1.1]
* MLST8 (101275081): target of rapamycin complex subunit LST8 isoform X2 [K08266]
* 101272154: peroxisome proliferator-activated receptor gamma isoform X2 [K08530]
* CPT1A (101271948): carnitine O-palmitoyltransferase 1, liver isoform [K08765; EC 2.3.1.21]
* CPT2 (101278411): carnitine O-palmitoyltransferase 2, mitochondrial isoform X1 [K08766; EC 2.3.1.21]
* PLIN1 (101287744): perilipin-1 [K08768]
* NDUFAF3 (101290177): NADH dehydrogenase [ubiquinone] 1 alpha subcomplex assembly factor 3 [K09008]
* CREB5 (101289047): cyclic AMP-responsive element-binding protein 5 isoform X4 [K09047]
* CREB3 (101272184): cyclic AMP-responsive element-binding protein 3 isoform X1 [K09048]
* CREB3L2 (101283835): cyclic AMP-responsive element-binding protein 3-like protein 2 [K09048]
* CREB3L1 (101284966): cyclic AMP-responsive element-binding protein 3-like protein 1 [K09048]
* CREB3L4 (101286338): cyclic AMP-responsive element-binding protein 3-like protein 4 isoform X3 [K09048]
* CREB3L3 (101287411): cyclic AMP-responsive element-binding protein 3-like protein 3 isoform X2 [K09048]
* 101281567: adenylate cyclase type 10-like isoform X4 [K11265; EC 4.6.1.1]
* ADCY10 (101282314): adenylate cyclase type 10 [K11265; EC 4.6.1.1]
* ACTL6A (101277100): actin-like protein 6A [K11340]
* NDUFB11 (101276209): NADH dehydrogenase [ubiquinone] 1 beta subcomplex subunit 11, mitochondrial [K11351]
* 101280311: NADH dehydrogenase [ubiquinone] 1 beta subcomplex subunit 11, mitochondrial-like [K11351]
* 101279646: NADH dehydrogenase (ubiquinone) 1 alpha subcomplex subunit 12 [K11352]
* NDUFA12 (101287214): NADH dehydrogenase [ubiquinone] 1 alpha subcomplex subunit 12 [K11352]
* NDUFA13 (101288751): LOW QUALITY PROTEIN: NADH dehydrogenase [ubiquinone] 1 alpha subcomplex subunit 13 [K11353]
* SIRT6 (101287669): NAD-dependent protein deacylase sirtuin-6 isoform X2 [K11416; EC 2.3.1.286]
* KDM1A (101273117): lysine-specific histone demethylase 1A isoform X1 [K11450; EC 1.14.99.66]
* SMARCA4 (101282918): transcription activator BRG1 isoform X11 [K11647; EC 5.6.2.-]
* SMARCA2 (101285716): probable global transcription activator SNF2L2 isoform X1 [K11647; EC 5.6.2.-]
* SMARCB1 (101275019): SWI/SNF-related matrix-associated actin-dependent regulator of chromatin subfamily B member 1 isoform X1 [K11648]
* SMARCC1 (101281209): SWI/SNF complex subunit SMARCC1 isoform X1 [K11649]
* SMARCC2 (101285952): SWI/SNF complex subunit SMARCC2 isoform X3 [K11649]
* 101278217: SWI/SNF-related matrix-associated actin-dependent regulator of chromatin subfamily D member 1-like [K11650]
* SMARCD1 (101283669): SWI/SNF-related matrix-associated actin-dependent regulator of chromatin subfamily D member 1 isoform X1 [K11650]
* SMARCD3 (101284955): SWI/SNF-related matrix-associated actin-dependent regulator of chromatin subfamily D member 3 isoform X2 [K11650]
* SMARCD2 (101290056): SWI/SNF-related matrix-associated actin-dependent regulator of chromatin subfamily D member 2 isoform X3 [K11650]
* SMARCE1 (101271558): SWI/SNF-related matrix-associated actin-dependent regulator of chromatin subfamily E member 1 isoform X1 [K11651]
* ACTL6B (101277755): actin-like protein 6B isoform X1 [K11652]
* ARID1B (101274482): AT-rich interactive domain-containing protein 1B isoform X1 [K11653]
* ARID1A (101275576): AT-rich interactive domain-containing protein 1A isoform X2 [K11653]
* NPR1 (101288628): atrial natriuretic peptide receptor 1 isoform X2 [K12323; EC 4.6.1.2]
* NPPA (101288321): natriuretic peptides A [K12334]
* NPPB (101288579): natriuretic peptides B [K12335]
* FRS2 (101287761): fibroblast growth factor receptor substrate 2 [K12461]
* SLC25A20 (101288203): solute carrier family 25 (mitochondrial carnitine/acylcarnitine transporter), member 20 [K15109]
* KDM3B (101275638): lysine-specific demethylase 3B isoform X1 [K15601; EC 1.14.11.65]
* KDM3A (101281085): lysine-specific demethylase 3A isoform X1 [K15601; EC 1.14.11.65]
* AKT1S1 (101289949): proline-rich AKT1 substrate 1 isoform X2 [K16184]
* BMP8A (101287790): bone morphogenetic protein 8A [K16622]
* 105747843: bone morphogenetic protein 8B [K16622]
* PNPLA2 (101283683): patatin-like phospholipase domain-containing protein 2 [K16816; EC 3.1.1.3]
* 101280361: mitochondrial inner membrane protein COX18 [K17797]
* NDUFAF1 (101273384): NADH dehydrogenase [ubiquinone] 1 alpha subcomplex assembly factor 1 [K18159]
* 101274931: NADH dehydrogenase [ubiquinone] 1 alpha subcomplex assembly factor 1 [K18159]
* NDUFAF2 (101273390): NADH dehydrogenase [ubiquinone] 1 alpha subcomplex assembly factor 2 [K18160]
* 101279428: NADH dehydrogenase [ubiquinone] 1 alpha subcomplex assembly factor 4 [K18161]
* NDUFAF4 (101280963): NADH dehydrogenase [ubiquinone] 1 alpha subcomplex assembly factor 4 [K18161]
* NDUFAF5 (101276610): NADH dehydrogenase [ubiquinone] 1 alpha subcomplex assembly factor 5 [K18162; EC 2.1.1.-]
* NDUFAF6 (101284258): NADH dehydrogenase [ubiquinone] 1 alpha subcomplex assembly factor 6 [K18163]
* NDUFAF7 (101269761): NADH dehydrogenase [ubiquinone] 1 alpha subcomplex assembly factor 7 [K18164]
* 101275472: NADH dehydrogenase [ubiquinone] 1 alpha subcomplex assembly factor 7 [K18164]
* 101285567: cytochrome c oxidase assembly factor 1 [K18173]
* 101287185: cytochrome c oxidase assembly factor 3, animal type [K18175]
* 101275467: cytochrome c oxidase assembly factor 4 [K18177]
* 101285285: cytochrome c oxidase assembly factor 5 [K18178]
* 101280318: cytochrome c oxidase assembly factor 7 [K18180]
* 101290084: cytochrome c oxidase assembly protein subunit 16 [K18182]
* 101288129: cytochrome c oxidase assembly protein subunit 19 [K18183]
* 101280343: cytochrome c oxidase assembly protein subunit 20 [K18184]
* PRKG2 (101280012): cGMP-dependent protein kinase 2 [K19477; EC 2.7.11.12]
* CPT1B (101269413): carnitine O-palmitoyltransferase 1, muscle isoform isoform X2 [K19523; EC 2.3.1.21]
* CPT1C (101271337): carnitine O-palmitoyltransferase 1, brain isoform isoform X1 [K19524; EC 2.3.1.21]
* DPF1 (101275231): zinc finger protein neuro-d4 isoform X1 [K22198]
* DPF3 (101280948): zinc finger protein DPF3 [K22198]
* KLB (101271825): beta-klotho [K22404]
* PRDM16 (101285697): histone-lysine N-methyltransferase PRDM16 isoform X2 [K22410; EC 2.1.1.367]
* ZNF516 (101286736): zinc finger protein 516 isoform X1 [K22411]
* FGF21 (101287388): fibroblast growth factor 21 [K22429]
* NDUFAF8 (101270800): NADH dehydrogenase [ubiquinone] 1 alpha subcomplex assembly factor 8 [K24726]
